EMBL GEMs Propionicicella superfundia DSM 22317: Reactions with no subsystem
Organism: Propionicicella superfundia DSM 22317
19 reactions and 10 genes.

reaction | equation | compartment | EC | gene rule | PMID
Alcohol dehydrogenase (propanol) | NAD+ + 1-Propanol ⇌ H+ + NADH + Propanal | cytosol | 1.1.1.202 | WP_028709231.1 | -
Cystathionine b synthase | L-Homocysteine + L-Serine → H2O + L Cystathionine | cytosol | - | - | -
Cystathionine g lyase | H2O + L Cystathionine → 2-Oxobutanoate + L-Cysteine + Ammonium | cytosol | - | WP_028708768.1 | -
Cysteine lyase (nadph) | L-Cysteine + H+ + NADPH → L-Alanine + Hydrogen sulfide + NADP+ | cytosol | - | WP_028708388.1 | -
Biomass reaction | 0.000215957 10-Formyltetrahydrofolate + 0.497466 L-Alanine + 0.000215957 S-Adenosyl-L-methionine + 0.286451 L-Arginine + 0.233442 L-Asparagine + 0.233442 L-Aspartate + 52.4155 ATP + 0.00504062 Calcium + 0.00504062 Chloride + 0.000557809 CoA + 9.68419e-05 Co2+ + 0.129292 CTP + 0.000686609 Cu2+ + 0.0886878 L-Cysteine + 0.0253397 DATP + 0.0261638 DCTP + 0.0261638 DGTP + 0.0253397 DTTP + 0.000215957 FAD + 0.00650293 Fe2+ + 0.00756142 Fe3+ + 0.254849 L-Glutamine + 0.254849 L-Glutamate + 0.59329 Glycine + 0.208303 GTP + 47.0666 H2O + 0.0917461 L-Histidine + 0.281354 L-Isoleucine + 0.189029 Potassium + 0.436303 L-Leucine + 0.332324 L-Lysine + 0.148832 L-Methionine + 0.00840103 Magnesium + 0.000215957 5,10-Methylenetetrahydrofolate + 0.000669178 Mn2+ + 9.68419e-05 Menaquinol 8 + 0.00177318 NAD+ + 0.000432883 NADP+ + 0.179414 L-Phenylalanine + 0.214074 L-Proline + 0.000215957 Pyridoxal 5'-phosphate + 0.000215957 Riboflavin + 0.208977 L-Serine + 0.004201 Sulfate + 0.000215957 5,6,7,8-Tetrahydrofolate + 0.000215957 Thiamine diphosphate + 0.245675 L-Threonine + 0.0550478 L-Tryptophan + 0.133541 L-Tyrosine + 0.0968419 Undecaprenyl-diphospho-N-acetylmuramoyl-(N-acetylglucosamine)-L-ala-D-glu-meso-2,6-diaminopimeloyl-D-ala-D-ala + 0.139553 UTP + 0.409798 L-Valine + 0.000330231 Zinc → 52.2462 ADP + 52.2462 H+ + 52.242 Phosphate + 0.749462 Diphosphate | cytosol | - | - | -
SCYSSL | 2 Reduced glutathione + S-Sulfo-L-cysteine ⇌ L-Cysteine + Oxidized glutathione + H+ + Sulfite | cytosol | - | - | -
3 hydroxyacyl CoA dehydratase  3 hydroxydodecanoyl CoA | (S)-3-Hydroxydodecanoyl-CoA ⇌ H2O + Trans Dodec 2 enoyl CoA | cytosol | - | - | -
Ferredoxin : nadp reductase | H+ + NADH + 2 NADP+ + Ferredoxin (reduced form 4:2) → NAD+ + 2 NADPH + Ferredoxin (oxidized form 4:2) | cytosol | - | WP_036922465.1 | -
Acetohydroxy acid isomeroreductase | (S)-2-Acetolactate + H+ + NADPH → (R)-2,3-Dihydroxy-3-methylbutanoate + NADP+ | cytosol | 1.1.1.86 | WP_028708284.1 | -
3-ketoacyl-CoA thiolase | 3-Oxohexanoyl-CoA + CoA → Acetyl-CoA + Butanoyl-CoA | cytosol | 2.3.1.9 | WP_084635351.1 | -
3-ketoacyl-CoA thiolase | 3-Oxooctanoyl-CoA + CoA → Acetyl-CoA + Hexanoyl-CoA (n-C6:0CoA) | cytosol | 2.3.1.9 | WP_084635351.1 | -
3-ketoacyl-CoA thiolase | 3-Oxodecanoyl-CoA + CoA → Acetyl-CoA + Octanoyl-CoA (n-C8:0CoA) | cytosol | 2.3.1.9 | WP_084635351.1 | -
3-ketoacyl-CoA thiolase | 3-Oxododecanoyl-CoA + CoA → Acetyl-CoA + Decanoyl-CoA (n-C10:0CoA) | cytosol | 2.3.1.9 | WP_084635351.1 | -
3-ketoacyl-CoA thiolase | 3-Oxotetradecanoyl-CoA + CoA → Acetyl-CoA + Dodecanoyl-CoA (n-C12:0CoA) | cytosol | 2.3.1.9 | WP_084635351.1 | -
3-ketoacyl-CoA thiolase | 3-Oxohexadecanoyl-CoA + CoA → Acetyl-CoA + Tetradecanoyl-CoA (n-C14:0CoA) | cytosol | 2.3.1.9 | WP_084635351.1 | -
Nicotinate phosphoribosyltransferase | Nicotinate D-ribonucleotide + Diphosphate ⇌ H+ + Nicotinate + 5-Phospho-alpha-D-ribose 1-diphosphate | cytosol | - | WP_028707384.1 | -
Phosphoglycerate kinase | 3-Phospho-D-glyceroyl phosphate + ADP ⇌ 3-Phospho-D-glycerate + ATP | cytosol | - | WP_028708224.1 | -
Phosphoglycerate mutase | 3-Phospho-D-glycerate ⇌ D-Glycerate 2-phosphate | cytosol | 5.4.2.12 | WP_084635312.1 | -
PPGKr | D-Glucose 6-phosphate + H2O → D-Glucose + Phosphate | cytosol | 3.1.3.9 | WP_028708461.1 | -

Genes: WP_028709231.1, WP_028708388.1, WP_028708768.1, WP_036922465.1, WP_028708284.1, WP_084635351.1, WP_028707384.1, WP_028708224.1, WP_084635312.1, WP_028708461.1